Phosphatidylglycerol biosynthesis in Sitta europaea

Class: Phospholipid metabolism. Proteins placed by automatic annotation (unreviewed entries).

Sub-pathway: phosphatidylglycerol from CDP-diacylglycerol
Step 1 of 2: CDP-diacylglycerol--glycerol-3-phosphate 1-phosphatidyltransferase (EC 2.7.8.5). Genes: Pgs1 (SITEUR_R09539, A0A7L1UR75)
  a CDP-1,2-diacyl-sn-glycerol + sn-glycerol 3-phosphate = a 1,2-diacyl-sn-glycero-3-phospho-(1'-sn-glycero-3'-phosphate) + CMP + H(+) [RHEA:12593]
